Ligand: CNTN3
Organism: Macaca mulatta

Receptors in cell-cell communication lists:
APP (Amyloid-beta precursor protein (Fragment)): listed by ConnectomeDB2025; inferred from the human pair; PMID 31318883
PTPRG: listed by ConnectomeDB2025; inferred from the human pair; PMID 20133774